A KEGG organism pathway
Organism: Kosakonia calanthes (Prokaryotes > Bacteria > Enterobacteria > Kosakonia)
Projected from a reference pathway through KEGG orthologs, so not all of it need apply to this organism.
Only part of this genome's gene assignments is listed here.

[Reaction sequence 1 (genes listed for only part of it)]
1) GTP => Formamidopyrimidine nucleoside triphosphate. GTP + H2O <=> Formamidopyrimidine nucleoside triphosphate (R00428, EC 3.5.4.16). Catalysed by GTP cyclohydrolase IA: folE (AAEY27_07765).
2) Formamidopyrimidine nucleoside triphosphate => 2,5-Diaminopyrimidine nucleoside triphosphate. Formamidopyrimidine nucleoside triphosphate + H2O <=> 2,5-Diaminopyrimidine nucleoside triphosphate + Formate (R05046, EC 3.5.4.16). Catalysed by GTP cyclohydrolase IA: folE.
3) 2,5-Diaminopyrimidine nucleoside triphosphate <=> 2,5-Diamino-6-(5'-triphosphoryl-3',4'-trihydroxy-2'-oxopentyl)-amino-4-oxopyrimidine (R05048, EC 3.5.4.16). Catalysed by GTP cyclohydrolase IA: folE.
4) 2,5-Diamino-6-(5'-triphosphoryl-3',4'-trihydroxy-2'-oxopentyl)-amino-4-oxopyrimidine => 7,8-Dihydroneopterin 3'-triphosphate. 7,8-Dihydroneopterin 3'-triphosphate + H2O <=> 2,5-Diamino-6-(5'-triphosphoryl-3',4'-trihydroxy-2'-oxopentyl)-amino-4-oxopyrimidine (R04639, EC 3.5.4.16). Catalysed by GTP cyclohydrolase IA: folE.
5) 7,8-Dihydroneopterin 3'-triphosphate => Dihydroneopterin phosphate. 7,8-Dihydroneopterin 3'-triphosphate + H2O <=> Dihydroneopterin phosphate + Diphosphate (R04638, EC 3.6.1.67). Catalysed by dihydroneopterin triphosphate diphosphatase: nudB (AAEY27_09460).
6) Dihydroneopterin phosphate => 7,8-Dihydroneopterin. Reaction R04621.
- Alternative to steps 5-6: 7,8-Dihydroneopterin 3'-triphosphate => 7,8-Dihydroneopterin. 7,8-Dihydroneopterin 3'-triphosphate + 3 H2O <=> 7,8-Dihydroneopterin + 3 Orthophosphate (R04620, EC 3.1.3.1). Catalysed by alkaline phosphatase: phoA (AAEY27_17055).
7) 7,8-Dihydroneopterin => 6-(Hydroxymethyl)-7,8-dihydropterin. 7,8-Dihydroneopterin <=> Glycolaldehyde + 6-(Hydroxymethyl)-7,8-dihydropterin (R03504, EC 4.1.2.25). Catalysed by 7,8-dihydroneopterin aldolase/epimerase/oxygenase: folB (AAEY27_03455).
8) 6-(Hydroxymethyl)-7,8-dihydropterin => 6-Hydroxymethyl-7,8-dihydropterin diphosphate. ATP + 6-(Hydroxymethyl)-7,8-dihydropterin <=> AMP + 6-Hydroxymethyl-7,8-dihydropterin diphosphate (R03503, EC 2.7.6.3). Catalysed by 2-amino-4-hydroxy-6-hydroxymethyldihydropteridine diphosphokinase: folK (AAEY27_18035).
9) From the product of step 7: 6-(Hydroxymethyl)-7,8-dihydropterin => Dihydropteroate. 6-(Hydroxymethyl)-7,8-dihydropterin + 4-Aminobenzoate <=> Dihydropteroate + H2O (R03066, EC 2.5.1.15). Catalysed by dihydropteroate synthase: folP (AAEY27_02750).
10) From the product of step 8: 6-Hydroxymethyl-7,8-dihydropterin diphosphate => Dihydropteroate. 6-Hydroxymethyl-7,8-dihydropterin diphosphate + 4-Aminobenzoate <=> Diphosphate + Dihydropteroate (R03067, EC 2.5.1.15). Catalysed by dihydropteroate synthase: folP.
11) Dihydropteroate => Dihydrofolate. ATP + Dihydropteroate + L-Glutamate <=> ADP + Orthophosphate + Dihydrofolate (R02237, EC 6.3.2.12, 6.3.2.17). Catalysed by dihydrofolate synthase / folylpolyglutamate synthase: folC (AAEY27_07195).
12) Dihydrofolate <=> Tetrahydrofolate. Tetrahydrofolate + NAD+ <=> Dihydrofolate + NADH + H+ (R00936, EC 1.5.1.3). Catalysed by dihydrofolate reductase: folA (AAEY27_18450). Alternatively: Tetrahydrofolate + NADP+ <=> Dihydrofolate + NADPH + H+ (R00939, EC 1.5.1.3). Catalysed by dihydrofolate reductase: folA.

[Reaction sequence 2]
1) GTP => Formamidopyrimidine nucleoside triphosphate. Reaction R00428 (folE), as in step 1 of reaction sequence 1.
2) Formamidopyrimidine nucleoside triphosphate => 2,5-Diaminopyrimidine nucleoside triphosphate. Reaction R05046 (folE), as in step 2 of reaction sequence 1.
3) 2,5-Diaminopyrimidine nucleoside triphosphate => 2,5-Diamino-6-(5'-triphosphoryl-3',4'-trihydroxy-2'-oxopentyl)-amino-4-oxopyrimidine. Reaction R05048 (folE), as in step 3 of reaction sequence 1.
4) 2,5-Diamino-6-(5'-triphosphoryl-3',4'-trihydroxy-2'-oxopentyl)-amino-4-oxopyrimidine => 7,8-Dihydroneopterin 3'-triphosphate. Reaction R04639 (folE), as in step 4 of reaction sequence 1.
5) 7,8-Dihydroneopterin 3'-triphosphate => 6-Carboxy-5,6,7,8-tetrahydropterin. 7,8-Dihydroneopterin 3'-triphosphate + H2O <=> 6-Carboxy-5,6,7,8-tetrahydropterin + Acetaldehyde + Triphosphate (R09959, EC 4.1.2.50). Catalysed by 6-pyruvoyltetrahydropterin/6-carboxytetrahydropterin synthase: queD (AAEY27_17505).
6) 6-Carboxy-5,6,7,8-tetrahydropterin => 7-Carboxy-7-carbaguanine. 6-Carboxy-5,6,7,8-tetrahydropterin <=> 7-Carboxy-7-carbaguanine + Ammonia (R10002, EC 4.3.99.3). Catalysed by 7-carboxy-7-deazaguanine synthase: queE (AAEY27_17515).
7) 7-Carboxy-7-carbaguanine => 7-Cyano-7-carbaguanine. 2 ATP + Ammonia + 7-Carboxy-7-carbaguanine <=> 2 AMP + 2 Diphosphate + 7-Cyano-7-carbaguanine (R09978, EC 6.3.4.20). Catalysed by 7-cyano-7-deazaguanine synthase: queC (AAEY27_16635).
8) 7-Cyano-7-carbaguanine => 7-Aminomethyl-7-carbaguanine. 7-Aminomethyl-7-carbaguanine + 2 NADP+ <=> 7-Cyano-7-carbaguanine + 2 NADPH + 2 H+ (R07605, EC 1.7.1.13). Catalysed by 7-cyano-7-deazaguanine reductase: queF (AAEY27_17610).

[Reaction sequence 3 (genes listed for only part of it)]
1) GTP => (8S)-3',8-Cyclo-7,8-dihydroguanosine 5'-triphosphate. GTP + S-Adenosyl-L-methionine + Reduced acceptor <=> (8S)-3',8-Cyclo-7,8-dihydroguanosine 5'-triphosphate + 5'-Deoxyadenosine + L-Methionine + Acceptor (R09394, EC 4.1.99.22). Catalysed by GTP 3',8-cyclase: moaA (AAEY27_15000).
2) (8S)-3',8-Cyclo-7,8-dihydroguanosine 5'-triphosphate => Precursor Z. (8S)-3',8-Cyclo-7,8-dihydroguanosine 5'-triphosphate + H2O <=> Precursor Z + Diphosphate (R11372, EC 4.6.1.17). Catalysed by cyclic pyranopterin monophosphate synthase: moaC (AAEY27_14990).
3) Precursor Z => Molybdopterin. Precursor Z + 2 Thiocarboxy-[sulfur-carrier protein] <=> Molybdopterin + 2 Sulfur-carrier protein (R09395, EC 2.8.1.12). Catalysed by molybdopterin synthase catalytic subunit: moaE (AAEY27_14980).
4) Molybdopterin => Adenylated molybdopterin. ATP + Molybdopterin <=> Diphosphate + Adenylated molybdopterin (R09726, EC 2.7.7.75). Catalysed by molybdopterin adenylyltransferase: moaB (AAEY27_14995); molybdopterin adenylyltransferase: mog (AAEY27_18550).
5) Adenylated molybdopterin => Molybdoenzyme molybdenum cofactor. Reaction R09735.

[Further reactions]
- GTP => 2,5-Diamino-6-(5-phospho-D-ribosylamino)pyrimidin-4(3H)-one. GTP + 4 H2O <=> Formate + 2,5-Diamino-6-(5-phospho-D-ribosylamino)pyrimidin-4(3H)-one + 2 Orthophosphate (R00425, EC 3.5.4.25). Catalysed by GTP cyclohydrolase II: ribA (AAEY27_10770).
- 7,8-Dihydroneopterin 3'-triphosphate => 6-Pyruvoyltetrahydropterin. 7,8-Dihydroneopterin 3'-triphosphate <=> 6-Pyruvoyltetrahydropterin + Triphosphate (R04286, EC 4.2.3.12). Catalysed by 6-pyruvoyltetrahydropterin/6-carboxytetrahydropterin synthase: queD.
- 7,8-Dihydroneopterin => 7,8-Dihydroxanthopterin. 7,8-Dihydroneopterin + Oxygen <=> 7,8-Dihydroxanthopterin + Formate + Glycolaldehyde (R11037, EC 1.13.11.81). Catalysed by 7,8-dihydroneopterin aldolase/epimerase/oxygenase: folB.
- 7,8-Dihydroneopterin <=> 7,8-Dihydromonapterin (R11073, EC 5.1.99.8). Catalysed by 7,8-dihydroneopterin aldolase/epimerase/oxygenase: folB.
- Dihydrofolate <=> Folate. Dihydrofolate + NAD+ <=> Folate + NADH + H+ (R02235, EC 1.5.1.3). Catalysed by dihydrofolate reductase: folA.
- Folate => Tetrahydrofolate. Tetrahydrofolate + 2 NAD+ <=> Folate + 2 NADH + 2 H+ (R00937, EC 1.5.1.3). Catalysed by dihydrofolate reductase: folA.
- Tetrahydrofolate <=> THF-L-glutamate. ATP + Tetrahydrofolate + L-Glutamate <=> ADP + Orthophosphate + THF-L-glutamate (R00942, EC 6.3.2.17). Catalysed by dihydrofolate synthase / folylpolyglutamate synthase: folC.
- Folate => Tetrahydrofolate. Tetrahydrofolate + 2 NADP+ <=> Folate + 2 NADPH + 2 H+ (R00940, EC 1.5.1.3). Catalysed by dihydrofolate reductase: folA.
- Dihydrofolate <=> Folate. Dihydrofolate + NADP+ <=> Folate + NADPH + H+ (R02236, EC 1.5.1.3). Catalysed by dihydrofolate reductase: folA.
- 7,8-Dihydrobiopterin => Tetrahydrobiopterin. Tetrahydrobiopterin + NADP+ <=> 7,8-Dihydrobiopterin + NADPH + H+ (R11765, EC 1.5.1.3). Catalysed by dihydrofolate reductase: folA.
- Molybdoenzyme molybdenum cofactor => Guanylyl molybdenum cofactor. Molybdoenzyme molybdenum cofactor + GTP <=> Guanylyl molybdenum cofactor + Diphosphate (R11581, EC 2.7.7.77). Catalysed by molybdenum cofactor guanylyltransferase: mobA (AAEY27_21985).
- Chorismate => 4-Amino-4-deoxychorismate. Chorismate + L-Glutamine <=> 4-Amino-4-deoxychorismate + L-Glutamate (R01716, EC 2.6.1.85). Catalysed by para-aminobenzoate synthetase component II: pabA (AAEY27_01910); para-aminobenzoate synthetase component I: pabB (AAEY27_09740).
- 4-Amino-4-deoxychorismate => 4-Aminobenzoate. 4-Amino-4-deoxychorismate <=> 4-Aminobenzoate + Pyruvate (R05553, EC 4.1.3.38). Catalysed by 4-amino-4-deoxychorismate lyase: pabC (AAEY27_13370).
- THF-polyglutamate <=> THF-polyglutamate. ATP + THF-polyglutamate(n) + L-Glutamate <=> ADP + Orthophosphate + THF-polyglutamate(n+1) (R04241, EC 6.3.2.17). Catalysed by dihydrofolate synthase / folylpolyglutamate synthase: folC.

Name of this pathway: Folate biosynthesis - Kosakonia calanthes
KEGG pathway kca00790
Class: Metabolism > Metabolism of cofactors and vitamins

[Modules complete in this genome]
- Tetrahydrofolate biosynthesis, GTP => THF (M00126)
- PreQ1 biosynthesis, GTP => 7-Aminomethyl-7-deazaguanine (M00988)
